Tetrahydrofolate biosynthesis in Microvirga brassicacearum

Class: Cofactor biosynthesis. Proteins placed by automatic annotation (unreviewed entries).

Sub-pathway: 7,8-dihydrofolate from 2-amino-4-hydroxy-6-hydroxymethyl-7,8-dihydropteridine diphosphate and 4-aminobenzoate
Step 2 of 2: tetrahydrofolate synthase (EC 6.3.2.17). Genes: FEZ63_05160 (A0A5N3PF59)
  (6S)-5,6,7,8-tetrahydrofolyl-(gamma-L-Glu)(n) + L-glutamate + ATP = (6S)-5,6,7,8-tetrahydrofolyl-(gamma-L-Glu)(n+1) + ADP + phosphate + H(+) [RHEA:10580]

Sub-pathway: 5,6,7,8-tetrahydrofolate from 7,8-dihydrofolate
Step 1 of 1: dihydrofolate reductase (EC 1.5.1.3). Genes: FEZ63_11205 (A0A5N3PBI7)
  (6S)-5,6,7,8-tetrahydrofolate + NADP(+) = 7,8-dihydrofolate + NADPH + H(+) [RHEA:15009]
